Organism: Roseospira navarrensis. Proteins placed by automatic annotation (unreviewed entries).

Sub-pathway: heme A from heme O
Step 1 of 1: heme a synthase (EC 1.17.99.9). Genes: ctaA (GHC57_00660, A0A7X2D392)
  Fe(II)-heme o + 2 A + H2O = Fe(II)-heme a + 2 AH2 [RHEA:63388]

Pathway: heme A biosynthesis (porphyrin-containing compound metabolism) in Roseospira navarrensis.
